L-lysine biosynthesis via DAP pathway in Actinopolyspora saharensis

Class: Amino-acid biosynthesis. Proteins placed by automatic annotation (unreviewed entries).

Sub-pathway: (S)-tetrahydrodipicolinate from L-aspartate
Step 1 of 4: aspartate kinase (EC 2.7.2.4). Genes: SAMN04489718_2963 (A0A1H1FCP3)
  L-aspartate + ATP = 4-phospho-L-aspartate + ADP [RHEA:23776]
Step 2 of 4: aspartate-semialdehyde dehydrogenase (EC 1.2.1.11). Genes: asd (SAMN04489718_2962, A0A1H1FCC5)
  L-aspartate 4-semialdehyde + phosphate + NADP(+) = 4-phospho-L-aspartate + NADPH + H(+) [RHEA:24284]
Step 3 of 4: 4-hydroxy-tetrahydrodipicolinate synthase (EC 4.3.3.7). Genes: dapA (SAMN04489718_1745, A0A1H1AUJ9)
  L-aspartate 4-semialdehyde + pyruvate = (2S,4S)-4-hydroxy-2,3,4,5-tetrahydrodipicolinate + H2O + H(+) [RHEA:34171]
Step 4 of 4: 4-hydroxy-tetrahydrodipicolinate reductase (EC 1.17.1.8). Genes: dapB (SAMN04489718_1753, A0A1H1AVH1)
  (S)-2,3,4,5-tetrahydrodipicolinate + NAD(+) + H2O = (2S,4S)-4-hydroxy-2,3,4,5-tetrahydrodipicolinate + NADH + H(+) [RHEA:35323]
  (S)-2,3,4,5-tetrahydrodipicolinate + NADP(+) + H2O = (2S,4S)-4-hydroxy-2,3,4,5-tetrahydrodipicolinate + NADPH + H(+) [RHEA:35331]

Sub-pathway: LL-2,6-diaminopimelate from (S)-tetrahydrodipicolinate (succinylase route)
Step 1 of 3: 2,3,4,5-tetrahydropyridine-2,6-dicarboxylate N-succinyltransferase (EC 2.3.1.117). Genes: dapD (SAMN04489718_4023, A0A1H1H1M3)
  (S)-2,3,4,5-tetrahydrodipicolinate + succinyl-CoA + H2O = (S)-2-succinylamino-6-oxoheptanedioate + CoA [RHEA:17325]

Sub-pathway: DL-2,6-diaminopimelate from LL-2,6-diaminopimelate
Step 1 of 1: diaminopimelate epimerase (EC 5.1.1.7). Genes: dapF (SAMN04489718_0080, A0A1H0XXC6)
  (2S,6S)-2,6-diaminopimelate = meso-2,6-diaminopimelate [RHEA:15393]

Sub-pathway: L-lysine from DL-2,6-diaminopimelate
Step 1 of 1: diaminopimelate decarboxylase (EC 4.1.1.20). Genes: lysA (SAMN04489718_2278, A0A1H1DXF2)
  meso-2,6-diaminopimelate + H(+) = L-lysine + CO2 [RHEA:15101]
